Cell cycle organisation > cell cycle control > regulation > MuvB/DREAM regulatory complexes > E2F-DP dimer
Spirodela polyrhiza, MapMan bin assignment (PLAZA 5.0)

Identifier: 13.1.2.1.4
Parent bin: Cell cycle organisation > cell cycle control > regulation > MuvB/DREAM regulatory complexes
Child terms with annotated genes: Cell cycle organisation > cell cycle control > regulation > MuvB/DREAM regulatory complexes > E2F-DP dimer > component E2F (2); Cell cycle organisation > cell cycle control > regulation > MuvB/DREAM regulatory complexes > E2F-DP dimer > component DPa/b (1)

Cell cycle organisation > cell cycle control > regulation > MuvB/DREAM regulatory complexes > E2F-DP dimer > component E2F (2):
Spipo2G0120300 Spipo1G0063200

Cell cycle organisation > cell cycle control > regulation > MuvB/DREAM regulatory complexes > E2F-DP dimer > component DPa/b (1):
- Spipo11G0055400
